Gadd45b
Organism: Mus musculus (translated from human by orthology)
Evidence: text mining, prediction, high-throughput screens or automatic expansion of pathway diagrams; not curated as such by hand
Identifier: P22339
Protein name: Growth arrest and DNA damage-inducible protein GADD45 beta

Text-mined or predicted regulation:
Nr1i3 (Nuclear receptor subfamily 1 group I member 3) induces transcription of Gadd45b [ExTRI, GEREDB; PMID 18362160, 20404936]
Atf3 (Cyclic AMP-dependent transcription factor ATF-3) induces transcription of Gadd45b [ExTRI; PMID 22607375]
Egr3 (Early growth response protein 3) induces transcription of Gadd45b [ExTRI; PMID 16115627]
Esr1 (Estrogen receptor) regulates transcription of Gadd45b [HTRIdb, RegNetwork, TRED, DoRothEA confidence D; PMID 18414489]
Jun (Transcription factor Jun) induces transcription of Gadd45b [ExTRI; PMID 12162804]
Mef2d induces transcription of Gadd45b [ExTRI; PMID 24390737]
Nfil3 (Nuclear factor interleukin-3-regulated protein) induces transcription of Gadd45b [ExTRI; PMID 23630076]
Nfkb1 (Nuclear factor NF-kappa-B p105 subunit) induces transcription of Gadd45b [ENCODE-proximal, ExTRI; PMID 12162804]
Ovol1 (Putative transcription factor Ovo-like 1) induces transcription of Gadd45b [ExTRI; PMID 16908841]
Runx2 (Runt-related transcription factor 2) induces transcription of Gadd45b [TFactS, DoRothEA confidence D; PMID 16144844]
Smad1 (SMAD family member 1) induces transcription of Gadd45b [TFactS, DoRothEA confidence D; PMID 16144844]
Snai1 (Zinc finger protein SNAI1) induces transcription of Gadd45b [ExTRI; PMID 16115627]
Transcription factors without a cited paper, each regulates transcription of Gadd45b: Adnp, Bach1, Bhlhe22, Elf1, Foxp2, Kdm5b, Klf5, Maz, Mef2c, Pax5, Relb, Rxra, Zhx1, Zkscan1, Znf207 [ReMap, DoRothEA confidence D]; Ar, Ppard [RegNetwork, TRED, DoRothEA confidence D]; Cebpa [JASPAR, PAZAR, DoRothEA confidence C]; Ctcf, E2f4, Foxa1, Foxp1, Hnf4a, Mitf, Stat1, Tfap2c, Vdr [PAZAR, DoRothEA confidence D]; Ets1 [PAZAR, ReMap, DoRothEA confidence B]; Fos [ARACNe-GTEx, PAZAR, DoRothEA confidence D]; Gtf2b, Tbp [ENCODE-proximal]; Rara [ARACNe-GTEx, RegNetwork, TRED, DoRothEA confidence D]